Pantothenate/CoA biosynthesis in Lonsdalea britannica 477

Genome GCF_003515985.1 (Gammaproteobacteria); 9 of 13 orthologous groups present.

- PanB, Ketopantoate hydroxymethyltransferase (COG0413; EC 2.1.2.11): CKQ53_RS00520 (WP_094118342.1, 264 aa)
- PanE, Ketopantoate reductase (COG1893; EC 1.1.1.169): CKQ53_RS09705 (WP_085651701.1, 302 aa)
- PanD, Aspartate 1-decarboxylase (COG0853; EC 4.1.1.11): CKQ53_RS00530 (WP_094118343.1, 126 aa)
- GadA, Aspartate 1-decarboxylase (COG0076; EC 4.1.1.11): CKQ53_RS07565 (WP_094118681.1, 384 aa)
- PanC, Pantothenate synthetase (pantoate--beta-alanine ligase, AMP-forming) (COG0414; EC 6.3.2.1): CKQ53_RS00525 (WP_085651208.1, 284 aa)
- CoaA, Pantothenate kinase (COG1072; EC 2.7.1.33): CKQ53_RS06200 (WP_094118913.1, 316 aa)
- CoaBC, Phosphopantothenoylcysteine synthetase (COG0452; EC 4.1.1.36;EC 6.3.2.5): CKQ53_RS05885 (WP_094117957.1, 408 aa)
- CoaD, Phosphopantetheine adenylyltransferase (COG0669; EC 2.7.7.3): CKQ53_RS05910 (WP_026738452.1, 159 aa)
- CoaE, Dephospho-CoA kinase (COG0237; EC 2.7.1.24): CKQ53_RS02400 (WP_085652379.1, 206 aa)
Not found in this genome: aPPS (COG1701), PanK (COG5146), PoK (COG1829), CAB4 (COG1019)
